Coenzyme A biosynthesis in Cellulosilyticum lentocellum DSM 5427

Class: Cofactor biosynthesis. Proteins placed by automatic annotation (unreviewed entries).

Sub-pathway: CoA from (R)-pantothenate
Step 1 of 5: pantothenate kinase (EC 2.7.1.33). Genes: coaX (Clole_3377, F2JR86)
  (R)-pantothenate + ATP = (R)-4'-phosphopantothenate + ADP + H(+) [RHEA:16373]
Step 3 of 5: phosphopantothenoylcysteine decarboxylase (EC 4.1.1.36); phosphopantothenate--cysteine ligase (CTP) (EC 6.3.2.5). Genes: coaBC (Clole_3378, F2JR87)
  N-[(R)-4-phosphopantothenoyl]-L-cysteine + H(+) = (R)-4'-phosphopantetheine + CO2 [RHEA:16793]
  (R)-4'-phosphopantothenate + L-cysteine + CTP = N-[(R)-4-phosphopantothenoyl]-L-cysteine + CMP + diphosphate + H(+) [RHEA:19397]
Step 4 of 5: pantetheine-phosphate adenylyltransferase (EC 2.7.7.3). Genes: coaD (Clole_1788, F2JMJ3)
  (R)-4'-phosphopantetheine + ATP + H(+) = 3'-dephospho-CoA + diphosphate [RHEA:19801]
Step 5 of 5: dephospho-CoA kinase (EC 2.7.1.24). Genes: coaE (Clole_2064, F2JQB6)
  3'-dephospho-CoA + ATP = ADP + CoA + H(+) [RHEA:18245]
